# Alzheimer disease - Pongo pygmaeus (Bornean orangutan) (part 2 of 2)
KEGG pathway ppyg05010
Organism: Pongo pygmaeus (Bornean orangutan) (Eukaryotes > Animals > Mammals > Primates)
Genes are placed on KEGG's reference pathway by orthology. The organism may not use every step.

## Genes
- ND2 (807907): (RefSeq) NADH dehydrogenase subunit 2 [K03879; EC 7.1.1.2]
- ND3 (807902): (RefSeq) NADH dehydrogenase subunit 3 [K03880; EC 7.1.1.2]
- ND4 (807912): (RefSeq) NADH dehydrogenase subunit 4 [K03881; EC 7.1.1.2]
- ND4L (807905): (RefSeq) NADH dehydrogenase subunit 4L [K03882; EC 7.1.1.2]
- ND5 (807906): (RefSeq) NADH dehydrogenase subunit 5 [K03883; EC 7.1.1.2]
- 129034756: NADH-ubiquinone oxidoreductase chain 6 [K03884; EC 7.1.1.2]
- ND6 (807911): (RefSeq) NADH dehydrogenase subunit 6 [K03884; EC 7.1.1.2]
- NDUFS1 (129031966): (RefSeq) NADH-ubiquinone oxidoreductase 75 kDa subunit, mitochondrial [K03934; EC 7.1.1.2]
- NDUFS2 (129045301): (RefSeq) NADH dehydrogenase [ubiquinone] iron-sulfur protein 2, mitochondrial isoform X1 [K03935; EC 7.1.1.2]
- NDUFS3 (129008005): (RefSeq) NADH dehydrogenase [ubiquinone] iron-sulfur protein 3, mitochondrial [K03936; EC 7.1.1.2]
- 129024148: NADH dehydrogenase (ubiquinone) Fe-S protein 4 [K03937]
- NDUFS4 (129037477): NADH dehydrogenase (ubiquinone) Fe-S protein 4 [K03937]
- 129017873: NADH dehydrogenase (ubiquinone) Fe-S protein 5 [K03938]
- 129035732: NADH dehydrogenase (ubiquinone) Fe-S protein 5 [K03938]
- NDUFS5 (129040103): NADH dehydrogenase (ubiquinone) Fe-S protein 5 [K03938]
- 134740149: NADH dehydrogenase (ubiquinone) Fe-S protein 5 [K03938]
- NDUFS6 (129036909): NADH dehydrogenase (ubiquinone) Fe-S protein 6 [K03939]
- NDUFS7 (129020683): (RefSeq) NADH dehydrogenase [ubiquinone] iron-sulfur protein 7, mitochondrial isoform X1 [K03940; EC 7.1.1.2]
- NDUFS8 (129008205): (RefSeq) NADH dehydrogenase [ubiquinone] iron-sulfur protein 8, mitochondrial isoform X2 [K03941; EC 7.1.1.2]
- NDUFV1 (129007675): (RefSeq) NADH dehydrogenase [ubiquinone] flavoprotein 1, mitochondrial isoform X1 [K03942; EC 7.1.1.2]
- NDUFV2 (129018915): (RefSeq) NADH dehydrogenase [ubiquinone] flavoprotein 2, mitochondrial isoform X1 [K03943; EC 7.1.1.2]
- NDUFV3 (129022316): NADH dehydrogenase (ubiquinone) flavoprotein 3 [K03944]
- NDUFA1 (129024255): NADH dehydrogenase (ubiquinone) 1 alpha subcomplex subunit 1 [K03945]
- 129010280: NADH dehydrogenase (ubiquinone) 1 alpha subcomplex subunit 2 [K03946]
- NDUFA2 (129037286): NADH dehydrogenase (ubiquinone) 1 alpha subcomplex subunit 2 [K03946]
- 129011914: NADH dehydrogenase (ubiquinone) 1 alpha subcomplex subunit 3 [K03947]
- 129015787: NADH dehydrogenase (ubiquinone) 1 alpha subcomplex subunit 3 [K03947]
- NDUFA3 (129019753): NADH dehydrogenase (ubiquinone) 1 alpha subcomplex subunit 3 [K03947]
- 129033361: NADH dehydrogenase (ubiquinone) 1 alpha subcomplex subunit 3 [K03947]
- 129008593: NADH dehydrogenase (ubiquinone) 1 alpha subcomplex subunit 4 [K03948]
- COXFA4L2 (129010954): NADH dehydrogenase (ubiquinone) 1 alpha subcomplex subunit 4 [K03948]
- 129024186: NADH dehydrogenase (ubiquinone) 1 alpha subcomplex subunit 4 [K03948]
- 129032412: NADH dehydrogenase (ubiquinone) 1 alpha subcomplex subunit 4 [K03948]
- COXFA4 (129041160): NADH dehydrogenase (ubiquinone) 1 alpha subcomplex subunit 4 [K03948]
- 129044387: NADH dehydrogenase (ubiquinone) 1 alpha subcomplex subunit 4 [K03948]
- 129015260: NADH dehydrogenase (ubiquinone) 1 alpha subcomplex subunit 5 [K03949]
- 129036830: NADH dehydrogenase (ubiquinone) 1 alpha subcomplex subunit 5 [K03949]
- NDUFA5 (129041283): NADH dehydrogenase (ubiquinone) 1 alpha subcomplex subunit 5 [K03949]
- 129042074: NADH dehydrogenase (ubiquinone) 1 alpha subcomplex subunit 5 [K03949]
- 129044488: NADH dehydrogenase (ubiquinone) 1 alpha subcomplex subunit 5 [K03949]
- NDUFA6 (129023338): NADH dehydrogenase (ubiquinone) 1 alpha subcomplex subunit 6 [K03950]
- NDUFA7 (129021222): NADH dehydrogenase (ubiquinone) 1 alpha subcomplex subunit 7 [K03951]
- NDUFA8 (129044070): NADH dehydrogenase (ubiquinone) 1 alpha subcomplex subunit 8 [K03952]
- NDUFA9 (129010463): NADH dehydrogenase (ubiquinone) 1 alpha subcomplex subunit 9 [K03953]
- NDUFA10 (129031389): NADH dehydrogenase (ubiquinone) 1 alpha subcomplex subunit 10 [K03954]
- NDUFAB1 (129015543): NADH dehydrogenase (ubiquinone) 1 alpha/beta subcomplex 1, acyl-carrier protein [K03955]
- NDUFA11 (129019803): NADH dehydrogenase (ubiquinone) 1 alpha subcomplex subunit 11 [K03956]
- NDUFB1 (129012738): NADH dehydrogenase (ubiquinone) 1 beta subcomplex subunit 1 [K03957]
- NDUFB2 (129041339): NADH dehydrogenase (ubiquinone) 1 beta subcomplex subunit 2 [K03958]
- 129012564: NADH dehydrogenase (ubiquinone) 1 beta subcomplex subunit 3 [K03959]
- NDUFB3 (129031083): NADH dehydrogenase (ubiquinone) 1 beta subcomplex subunit 3 [K03959]
- NDUFB4 (129033825): NADH dehydrogenase (ubiquinone) 1 beta subcomplex subunit 4 [K03960]
- 129035579: NADH dehydrogenase (ubiquinone) 1 beta subcomplex subunit 4 [K03960]
- NDUFB5 (129032366): NADH dehydrogenase (ubiquinone) 1 beta subcomplex subunit 5 [K03961]
- 129038134: NADH dehydrogenase (ubiquinone) 1 beta subcomplex subunit 5 [K03961]
- NDUFB6 (129044715): NADH dehydrogenase (ubiquinone) 1 beta subcomplex subunit 6 [K03962]
- NDUFB7 (129019372): NADH dehydrogenase (ubiquinone) 1 beta subcomplex subunit 7 [K03963]
- NDUFB8 (129045316): NADH dehydrogenase (ubiquinone) 1 beta subcomplex subunit 8 [K03964]
- NDUFB9 (129042730): NADH dehydrogenase (ubiquinone) 1 beta subcomplex subunit 9 [K03965]
- NDUFB10 (129015957): NADH dehydrogenase (ubiquinone) 1 beta subcomplex subunit 10 [K03966]
- NDUFC1 (129035816): NADH dehydrogenase (ubiquinone) 1 subunit C1 [K03967]
- NDUFC2 (129007253): NADH dehydrogenase (ubiquinone) 1 subunit C2 [K03968]
- CHRM1 (129008885): muscarinic acetylcholine receptor M1 [K04129]
- CHRM3 (129012523): muscarinic acetylcholine receptor M3 [K04131]
- CHRM5 (129013794): muscarinic acetylcholine receptor M5 [K04133]
- PPP3CA (129034686): (RefSeq) protein phosphatase 3 catalytic subunit alpha isoform X1 [K04348; EC 3.1.3.16]
- PPP3CC (129042332): (RefSeq) serine/threonine-protein phosphatase 2B catalytic subunit gamma isoform isoform X1 [K04348; EC 3.1.3.16]
- PPP3CB (129045259): (RefSeq) serine/threonine-protein phosphatase 2B catalytic subunit beta isoform isoform X1 [K04348; EC 3.1.3.16]
- BRAF (129041333): (RefSeq) serine/threonine-protein kinase B-raf isoform X4 [K04365; EC 2.7.11.1]
- RAF1 (129032695): (RefSeq) RAF proto-oncogene serine/threonine-protein kinase isoform X1 [K04366; EC 2.7.11.1]
- MAP2K1 (129014430): (RefSeq) dual specificity mitogen-activated protein kinase kinase 1 [K04368; EC 2.7.12.2]
- MAP2K2 (129020439): (RefSeq) dual specificity mitogen-activated protein kinase kinase 2 [K04369; EC 2.7.12.2]
- MAPK3 (129015849): (RefSeq) mitogen-activated protein kinase 3 [K04371; EC 2.7.11.24]
- MAPK1 (129022833): (RefSeq) mitogen-activated protein kinase 1 [K04371; EC 2.7.11.24]
- 129014315: cyclic AMP-dependent transcription factor ATF-4 [K04374]
- ATF4 (129023445): cyclic AMP-dependent transcription factor ATF-4 [K04374]
- MAPT (129017902): (RefSeq) microtubule-associated protein tau isoform X2 [K04380]
- IL1A (129030332): (RefSeq) interleukin-1 alpha [K04383]
- AXIN2 (129016667): axin 2 [K04385]
- CASP7 (129045277): (RefSeq) caspase-7 isoform X1 [K04397; EC 3.4.22.60]
- CASP8 (129032088): (RefSeq) caspase-8 isoform X1 [K04398; EC 3.4.22.61]
- CASP9 (129007040): (RefSeq) caspase-9 isoform X1 [K04399; EC 3.4.22.62]
- MAP3K5 (129038517): (RefSeq) mitogen-activated protein kinase kinase kinase 5 [K04426; EC 2.7.11.25]
- MAP2K7 (129019845): (RefSeq) dual specificity mitogen-activated protein kinase kinase 7 isoform X1 [K04431; EC 2.7.12.2]
- MAPK10 (129035125): (RefSeq) mitogen-activated protein kinase 10 isoform X1 [K04440; EC 2.7.11.24]
- MAPK9 (129036749): (RefSeq) mitogen-activated protein kinase 9 isoform X1 [K04440; EC 2.7.11.24]
- MAPK8 (129045142): (RefSeq) mitogen-activated protein kinase 8 isoform X1 [K04440; EC 2.7.11.24]
- DDIT3 (129010950): DNA damage-inducible transcript 3 [K04452]
- AKT1 (129012311): (RefSeq) RAC-alpha serine/threonine-protein kinase isoform X1 [K04456; EC 2.7.11.1]
- AKT2 (129019700): (RefSeq) RAC-beta serine/threonine-protein kinase isoform X1 [K04456; EC 2.7.11.1]
- AKT3 (129043915): (RefSeq) RAC-gamma serine/threonine-protein kinase isoform X1 [K04456; EC 2.7.11.1]
- CHUK (129006790): (RefSeq) inhibitor of nuclear factor kappa-B kinase subunit alpha isoform X1 [K04467; EC 2.7.11.10]
- PSEN1 (129012559): (RefSeq) presenilin-1 isoform X1 [K04505; EC 3.4.23.-]
- IL1B (129030333): (RefSeq) interleukin-1 beta [K04519]
- APP (129022505): (RefSeq) amyloid-beta precursor protein isoform X1 [K04520]
- BACE1 (129008114): (RefSeq) beta-secretase 1 [K04521; EC 3.4.23.46]
- PSEN2 (129021880): (RefSeq) presenilin-2 isoform X1 [K04522; EC 3.4.23.-]
- APOE (129019963): apolipoprotein E [K04524]
- INS (129007934): (RefSeq) insulin [K04526]
- INSR (129020822): (RefSeq) insulin receptor isoform X1 [K04527; EC 2.7.10.1]
- 129044937: LOW QUALITY PROTEIN: insulin receptor-like [K04527; EC 2.7.10.1]
- SNCA (129035650): (RefSeq) alpha-synuclein [K04528]
- APBB1 (129007872): amyloid beta A4 precursor protein-binding family B member 1 [K04529]
- NAE1 (129015590): NEDD8-activating enzyme E1 regulatory subunit [K04532]
- LRP1 (129009645): low-density lipoprotein receptor-related protein 1 (alpha-2-macroglobulin receptor) [K04550]
- GRM5 (129007940): metabotropic glutamate receptor 5 isoform X1 [K04604]
- 129044246: guanine nucleotide-binding protein G(q) subunit alpha [K04634]
- BID (129023041): BH3 interacting domain death agonist [K04726]
- RELA (129008417): transcription factor p65 [K04735]
- 129007261: caspase-12 isoform X1 [K04741; EC 3.4.22.-]
- 129008735: LOW QUALITY PROTEIN: inactive caspase-12-like [K04741; EC 3.4.22.-]
- CHRNA7 (129014718): neuronal acetylcholine receptor subunit alpha-7 isoform X1 [K04809]
- 129009980: voltage-dependent calcium channel L type alpha-1C [K04850]
- CACNA1D (129034246): voltage-dependent calcium channel L type alpha-1D [K04851]
- CACNA1F (129023840): voltage-dependent calcium channel L type alpha-1F [K04853]
- CACNA1S (129019696): voltage-dependent calcium channel L type alpha-1S [K04857]
- ITPR1 (129033652): (RefSeq) inositol 1,4,5-trisphosphate receptor type 1 isoform X1 [K04958]
- ITPR2 (129009721): inositol 1,4,5-triphosphate receptor type 2 [K04959]
- ITPR3 (129037908): (RefSeq) inositol 1,4,5-trisphosphate receptor type 3 isoform X4 [K04960]
- RYR3 (129013793): ryanodine receptor 3 [K04963]
- GRIN1 (129044054): glutamate receptor ionotropic, NMDA 1 isoform X1 [K05208]
- GRIN2A (129015235): glutamate receptor ionotropic, NMDA 2A isoform X1 [K05209]
- GRIN2B (129010410): glutamate receptor ionotropic, NMDA 2B isoform X1 [K05210]
- GRIN2C (129016693): glutamate receptor ionotropic, NMDA 2C isoform X1 [K05211]
- GRIN2D (129021195): glutamate receptor ionotropic, NMDA 2D isoform X1 [K05212]
- IL6 (129040398): (RefSeq) interleukin-6 isoform X1 [K05405]
- CSF1 (129007374): (RefSeq) macrophage colony-stimulating factor 1 [K05453]
- ATP2A2 (129010099): (RefSeq) sarcoplasmic/endoplasmic reticulum calcium ATPase 2 isoform X1 [K05853; EC 7.2.2.10]
- ATP2A1 (129015819): (RefSeq) sarcoplasmic/endoplasmic reticulum calcium ATPase 1 isoform X1 [K05853; EC 7.2.2.10]
- ATP2A3 (129018097): (RefSeq) sarcoplasmic/endoplasmic reticulum calcium ATPase 3 isoform X1 [K05853; EC 7.2.2.10]
- PLCB3 (129008805): (RefSeq) 1-phosphatidylinositol 4,5-bisphosphate phosphodiesterase beta-3 [K05858; EC 3.1.4.11]
- PLCB2 (129014406): (RefSeq) 1-phosphatidylinositol 4,5-bisphosphate phosphodiesterase beta-2 isoform X1 [K05858; EC 3.1.4.11]
- PLCB4 (129021599): (RefSeq) 1-phosphatidylinositol 4,5-bisphosphate phosphodiesterase beta-4 isoform X5 [K05858; EC 3.1.4.11]
- PLCB1 (129022097): (RefSeq) 1-phosphatidylinositol 4,5-bisphosphate phosphodiesterase beta-1 isoform X2 [K05858; EC 3.1.4.11]
- VDAC1 (129036887): voltage-dependent anion channel protein 1 [K05862]
- SLC25A5 (129024750): (RefSeq) ADP/ATP translocase 2 [K05863]
- SLC25A6 (129025657): (RefSeq) ADP/ATP translocase 3 [K05863]
- SLC25A4 (129034673): (RefSeq) ADP/ATP translocase 1 [K05863]
- SLC25A31 (129035041): (RefSeq) ADP/ATP translocase 4 [K05863]
- PPID (129034819): (RefSeq) peptidyl-prolyl cis-trans isomerase D isoform X1 [K05864; EC 5.2.1.8]
- ADAM17 (129029614): (RefSeq) disintegrin and metalloproteinase domain-containing protein 17 isoform X1 [K06059; EC 3.4.24.86]
- PSENEN (129019521): presenilin enhancer 2 [K06170]
- NCSTN (129014081): nicastrin [K06171]
- APH1B (129013942): gamma-secretase subunit APH-1 [K06172]
- APH1A (129029754): gamma-secretase subunit APH-1 [K06172]
- PPP3R1 (129026779): (RefSeq) calcineurin subunit B type 1 [K06268]
- PPP3R2 (129044302): (RefSeq) calcineurin subunit B type 2 [K06268]
- ADRM1 (129021940): 26S proteasome regulatory subunit N13 [K06691]
- PSMD9 (129009245): 26S proteasome regulatory subunit N4 [K06693]
- ADAM10 (129013591): (RefSeq) disintegrin and metalloproteinase domain-containing protein 10 [K06704; EC 3.4.24.81]
- IRS2 (129011530): insulin receptor substrate 2 [K07187]
- MTOR (129008000): (RefSeq) serine/threonine-protein kinase mTOR [K07203; EC 2.7.11.1]
- IKBKB (129043119): (RefSeq) inhibitor of nuclear factor kappa-B kinase subunit beta isoform X2 [K07209; EC 2.7.11.10]
- IKBKG (129023798): inhibitor of nuclear factor kappa-B kinase subunit gamma [K07210]
- 129009401: tubulin alpha [K07374]
- TUBA1A (129009402): tubulin alpha [K07374]
- 129009403: tubulin alpha [K07374]
- 129011855: tubulin alpha [K07374]
- 129022341: tubulin alpha [K07374]
- TUBA8 (129023451): tubulin alpha [K07374]
- 129031836: tubulin alpha [K07374]
- 129032082: tubulin alpha [K07374]
- 129044528: tubulin alpha [K07374]
- TUBAL3 (129045191): tubulin alpha [K07374]
- 134737991: tubulin alpha [K07374]
- TUBB8 (129006074): tubulin beta [K07375]
- 129015191: tubulin beta [K07375]
- TUBB6 (129018737): tubulin beta [K07375]
- TUBB4A (129020006): tubulin beta [K07375]
- TUBB1 (129021775): tubulin beta [K07375]
- TUBB (129038462): tubulin beta [K07375]
- TUBB2A (129039562): tubulin beta [K07375]
- 129039563: tubulin beta [K07375]
- 129044269: tubulin beta [K07375]
- TUBB4B (129044512): tubulin beta [K07375]
- BACE2 (129022574): (RefSeq) beta-secretase 2 [K07747; EC 3.4.23.45]
- KRAS (129009714): GTPase KRas [K07827]
- NRAS (129019833): GTPase NRas [K07828]
- NOX1 (129024516): NADPH oxidase 1 [K08008]
- ULK2 (129017755): (RefSeq) serine/threonine-protein kinase ULK2 isoform X1 [K08269; EC 2.7.11.1]
- ATG13 (129008031): autophagy-related protein 13 [K08331]
- PIK3R4 (129033977): (RefSeq) phosphoinositide 3-kinase regulatory subunit 4 [K08333; EC 2.7.11.1]
- BECN1 (129017297): beclin [K08334]
- BECN2 (129041438): beclin [K08334]
- HSD17B10 (129024985): (RefSeq) 3-hydroxyacyl-CoA dehydrogenase type-2 [K08683; EC 1.1.1.35, 1.1.1.178]
- 129007456: cytochrome c [K08738]
- 129011544: cytochrome c [K08738]
- 129011861: cytochrome c [K08738]
- 129011906: cytochrome c [K08738]
- 129015902: cytochrome c [K08738]
- 129024929: cytochrome c [K08738]
- 129029732: cytochrome c [K08738]
- 129031577: cytochrome c [K08738]
- CYCS (129040981): cytochrome c [K08738]
- 129041719: cytochrome c [K08738]
- 129042709: cytochrome c [K08738]
- 129042841: cytochrome c [K08738]
- 129042854: cytochrome c [K08738]
- ARAF (129024440): (RefSeq) serine/threonine-protein kinase A-Raf isoform X2 [K08845; EC 2.7.11.1]
- ERN1 (129017961): (RefSeq) serine/threonine-protein kinase/endoribonuclease IRE1 [K08852; EC 2.7.11.1, 3.1.26.-]
- EIF2AK3 (129025041): (RefSeq) eukaryotic translation initiation factor 2-alpha kinase 3 isoform X1 [K08860; EC 2.7.11.1]
- CSNK1A1L (129011470): (RefSeq) casein kinase I [K08957; EC 2.7.11.1]
- CSNK1A1 (129036124): (RefSeq) casein kinase I isoform X2 [K08957; EC 2.7.11.1]
- CSNK1E (129023076): (RefSeq) casein kinase I isoform X2 [K08960; EC 2.7.11.1]
- XBP1 (129022765): X box-binding protein 1 [K09027]
- ATF6 (129032375): cyclic AMP-dependent transcription factor ATF-6 alpha [K09054]
- PPIF (129044905): (RefSeq) peptidyl-prolyl cis-trans isomerase F, mitochondrial [K09565; EC 5.2.1.8]
- KIF5B (129006894): (RefSeq) kinesin-1 heavy chain [K10396; EC 5.6.1.3]
- KIF5A (129010952): (RefSeq) kinesin heavy chain [K10396; EC 5.6.1.3]
- KIF5C (129031485): (RefSeq) kinesin heavy chain [K10396; EC 5.6.1.3]
- KLC2 (129008388): kinesin light chain [K10407]
- KLC1 (129013051): kinesin light chain [K10407]
- KLC3 (129019984): kinesin light chain [K10407]
- KLC4 (129039552): kinesin light chain [K10407]
- SEM1 (129040768): 26S proteasome complex subunit SEM1 isoform X1 [K10881]
- NDUFB11 (129024020): NADH dehydrogenase (ubiquinone) 1 beta subcomplex subunit 11 [K11351]
- NDUFA12 (129010442): NADH dehydrogenase (ubiquinone) 1 alpha subcomplex subunit 12 [K11352]
- NDUFA13 (129020557): NADH dehydrogenase (ubiquinone) 1 alpha subcomplex subunit 13 [K11353]
- CDK5R1 (129018350): cyclin-dependent kinase 5 activator 1 [K11716]
- PTGS2 (129013985): (RefSeq) prostaglandin G/H synthase 2 [K11987; EC 1.14.99.1]
- NOS1 (129010490): (RefSeq) nitric oxide synthase 1 isoform X1 [K13240; EC 1.14.13.39]
- NOS2 (129018293): (RefSeq) nitric oxide synthase, inducible isoform X1 [K13241; EC 1.14.13.39]
- SLC39A2 (129012748): (RefSeq) zinc transporter ZIP2 isoform X1 [K14709]
- SLC39A1 (129019183): (RefSeq) zinc transporter ZIP1 isoform X1 [K14709]
- SLC39A3 (129020733): (RefSeq) zinc transporter ZIP3 [K14709]
- SLC39A4 (129042957): (RefSeq) zinc transporter ZIP4 isoform X2 [K14710]
- SLC39A5 (129009317): (RefSeq) zinc transporter ZIP5 [K14711]
- SLC39A6 (129019145): (RefSeq) zinc transporter ZIP6 [K14712]
- SLC39A7 (129038162): (RefSeq) zinc transporter SLC39A7 isoform X1 [K14713]
- SLC39A8 (129035461): (RefSeq) metal cation symporter ZIP8 isoform X1 [K14714]
- SLC39A9 (129012313): (RefSeq) zinc transporter ZIP9 isoform X1 [K14715]
- SLC39A10 (129031434): (RefSeq) zinc transporter ZIP10 [K14716]
- SLC39A11 (129018298): (RefSeq) zinc transporter ZIP11 isoform X1 [K14717]
- SLC39A12 (129006166): (RefSeq) zinc transporter ZIP12 isoform X1 [K14718]
- SLC39A13 (129008012): (RefSeq) zinc transporter ZIP13 isoform X2 [K14719]
- SLC39A14 (129042376): (RefSeq) metal cation symporter ZIP14 isoform X1 [K14720]
- VDAC2 (129045218): voltage-dependent anion channel protein 2 [K15040]
- 129012516: voltage-dependent anion channel protein 3 [K15041]
- VDAC3 (129043124): voltage-dependent anion channel protein 3 [K15041]
- IRS1 (129031768): insulin receptor substrate 1 [K16172]
- EIF2AK2 (129025668): (RefSeq) interferon-induced, double-stranded RNA-activated protein kinase [K16195; EC 2.7.11.1]
- IRS4 (129024624): insulin receptor substrate 4 [K17446]
- RB1CC1 (129042021): (RefSeq) RB1-inducible coiled-coil protein 1 isoform X1 [K17589]
- ATG14 (129012212): beclin 1-associated autophagy-related key regulator [K17889]
- ATG2A (129007144): autophagy-related protein 2 [K17906]
- ATG2B (129012306): autophagy-related protein 2 [K17906]
- WIPI1 (129018193): autophagy-related protein 18 [K17908]
- WIPI2 (129041013): autophagy-related protein 18 [K17908]
- AMBRA1 (129008039): activating molecule in BECN1-regulated autophagy protein 1 [K17985]
- AGER (129039447): receptor for advanced glycosylation end products [K19722]
- ATG101 (129010202): autophagy-related protein 101 [K19730]
- RTN4 (129027594): reticulon-4 [K20720]
- RTN3 (129008830): reticulon-3 [K20723]
- MCU (129006176): (RefSeq) calcium uniporter protein, mitochondrial isoform X2 [K20858]
- NRBF2 (129006516): nuclear receptor-binding factor 2 [K21246]
- 134740076: nuclear receptor-binding factor 2 [K21246]
- ULK1 (129010510): (RefSeq) serine/threonine-protein kinase ULK1 isoform X2 [K21357; EC 2.7.11.1]
- SLC11A2 (129009606): (RefSeq) natural resistance-associated macrophage protein 2 isoform X1 [K21398]
- CYBB (129025088): NADPH oxidase 2 [K21421; EC 1.-.-.-]
- NOX4 (129007942): NADPH oxidase 4 [K21423; EC 1.6.3.-]
